DTTP biosynthesis in Legionella geestiana

Class: Pyrimidine metabolism. Proteins placed by automatic annotation (unreviewed entries).

Member: thymidylate synthase (EC 2.1.1.45). Genes: thyA (Lgee_1931, A0A0W0TNZ6)
  dUMP + (6R)-5,10-methylene-5,6,7,8-tetrahydrofolate = 7,8-dihydrofolate + dTMP [RHEA:12104]
